A KEGG organism pathway
Organism: Escherichia albertii (Prokaryotes > Bacteria > Enterobacteria > Escherichia)
Genes are placed on KEGG's reference pathway by orthology. The organism may not use every step.
Only part of this genome's gene assignments is listed here.

Genes
  ligB (EAKF1_ch2291): NAD-dependent DNA ligase LigB [K01972; EC 6.5.1.2]
  ligA (EAKF1_ch3591): NAD-dependent DNA ligase LigA [K01972; EC 6.5.1.2]
  polA (EAKF1_ch2083c): DNA polymerase I [K02335; EC 2.7.7.7]
  uvrD (EAKF1_ch2126c): DNA-dependent helicase II [K03657; EC 5.6.2.4]
  uvrA (EAKF1_ch1830): excinuclease ABC subunit A [K03701]
  uvrB (EAKF1_ch0691c): excinuclease ABC subunit B [K03702]
  uvrC (EAKF1_ch4122): excinuclease ABC subunit C [K03703]
  mfd (EAKF1_ch0317): transcription-repair coupling factor [K03723; EC 5.6.2.4]

The pathway described above: Nucleotide excision repair - Escherichia albertii
KEGG pathway eal03420
Class: Genetic Information Processing > Replication and repair
